Organism: Mycobacterium attenuatum. Proteins placed by automatic annotation (unreviewed entries).

Sub-pathway: CoA from (R)-pantothenate
Step 1 of 5: pantothenate kinase (EC 2.7.1.33). Genes: coaA (LAUMK136_04228, A0A498QAC1), coaX (LAUMK136_05050, A0A498QIB3)
  (R)-pantothenate + ATP = (R)-4'-phosphopantothenate + ADP + H(+) [RHEA:16373]
Step 3 of 5: phosphopantothenoylcysteine decarboxylase (EC 4.1.1.36); phosphopantothenate--cysteine ligase (CTP) (EC 6.3.2.5). Genes: coaBC (LAUMK136_02244, A0A498Q0I5)
  N-[(R)-4-phosphopantothenoyl]-L-cysteine + H(+) = (R)-4'-phosphopantetheine + CO2 [RHEA:16793]
  (R)-4'-phosphopantothenate + L-cysteine + CTP = N-[(R)-4-phosphopantothenoyl]-L-cysteine + CMP + diphosphate + H(+) [RHEA:19397]
Step 4 of 5: pantetheine-phosphate adenylyltransferase (EC 2.7.7.3). Genes: coaD (LAUMK136_01693, A0A498PVJ1)
  (R)-4'-phosphopantetheine + ATP + H(+) = 3'-dephospho-CoA + diphosphate [RHEA:19801]
Step 5 of 5: dephospho-CoA kinase (EC 2.7.1.24). Genes: coaE (LAUMK136_02512, A0A498PZM4)
  3'-dephospho-CoA + ATP = ADP + CoA + H(+) [RHEA:18245]

Pathway: coenzyme A biosynthesis (cofactor biosynthesis) in Mycobacterium attenuatum.
